Glycine biosynthesis in Brachybacterium nesterenkovii

Class: Amino-acid biosynthesis. Proteins placed by automatic annotation (unreviewed entries).

Sub-pathway: glycine from L-serine
Step 1 of 1: glycine hydroxymethyltransferase (EC 2.1.2.1). Genes: glyA (FM110_12850, A0A1X6X8L5)
  (6R)-5,10-methylene-5,6,7,8-tetrahydrofolate + glycine + H2O = (6S)-5,6,7,8-tetrahydrofolate + L-serine [RHEA:15481]
